L-histidine biosynthesis in Corynebacterium tuscaniense

Class: Amino-acid biosynthesis. Proteins placed by automatic annotation (unreviewed entries).

Sub-pathway: L-histidine from 5-phospho-alpha-D-ribose 1-diphosphate
Step 1 of 9: ATP phosphoribosyltransferase (EC 2.4.2.17). Genes: hisG (CJ203_01655, A0A2N6T770)
  1-(5-phospho-beta-D-ribosyl)-ATP + diphosphate = 5-phospho-alpha-D-ribose 1-diphosphate + ATP [RHEA:18473]
Step 2 of 9: phosphoribosyl-ATP diphosphatase (EC 3.6.1.31). Genes: hisE (CJ203_01650, A0A2N6T7I8)
  1-(5-phospho-beta-D-ribosyl)-ATP + H2O = 1-(5-phospho-beta-D-ribosyl)-5'-AMP + diphosphate + H(+) [RHEA:22828]
Step 3 of 9: phosphoribosyl-AMP cyclohydrolase (EC 3.5.4.19); phosphoribosyl-ATP diphosphatase (EC 3.6.1.31). Genes: hisI (CJ203_05410, A0A2N6T569)
  1-(5-phospho-beta-D-ribosyl)-5'-AMP + H2O = 1-(5-phospho-beta-D-ribosyl)-5-[(5-phospho-beta-D-ribosylamino)methylideneamino]imidazole-4-carboxamide [RHEA:20049]
  1-(5-phospho-beta-D-ribosyl)-ATP + H2O = 1-(5-phospho-beta-D-ribosyl)-5'-AMP + diphosphate + H(+) [RHEA:22828]
Step 4 of 9: 1-(5-phosphoribosyl)-5-[(5-phosphoribosylamino)methylideneamino]imidazole-4-carboxamide isomerase (EC 5.3.1.16). Genes: hisA (CJ203_05425, A0A2N6T557)
  1-(5-phospho-beta-D-ribosyl)-5-[(5-phospho-beta-D-ribosylamino)methylideneamino]imidazole-4-carboxamide = 5-[(5-phospho-1-deoxy-D-ribulos-1-ylimino)methylamino]-1-(5-phospho-beta-D-ribosyl)imidazole-4-carboxamide [RHEA:15469]
Step 5 of 9: imidazole glycerol-phosphate synthase (EC 4.3.2.10). Genes: hisF (CJ203_05415, A0A2N6T551)
  5-[(5-phospho-1-deoxy-D-ribulos-1-ylimino)methylamino]-1-(5-phospho-beta-D-ribosyl)imidazole-4-carboxamide + L-glutamine = D-erythro-1-(imidazol-4-yl)glycerol 3-phosphate + 5-amino-1-(5-phospho-beta-D-ribosyl)imidazole-4-carboxamide + L-glutamate + H(+) [RHEA:24793]
Step 5 of 9: imidazole glycerol-phosphate synthase (EC 4.3.2.10); glutaminase (EC 3.5.1.2). Genes: hisH (CJ203_05430, A0A2N6T563)
  5-[(5-phospho-1-deoxy-D-ribulos-1-ylimino)methylamino]-1-(5-phospho-beta-D-ribosyl)imidazole-4-carboxamide + L-glutamine = D-erythro-1-(imidazol-4-yl)glycerol 3-phosphate + 5-amino-1-(5-phospho-beta-D-ribosyl)imidazole-4-carboxamide + L-glutamate + H(+) [RHEA:24793]
  L-glutamine + H2O = L-glutamate + NH4(+) [RHEA:15889]
Step 6 of 9: imidazoleglycerol-phosphate dehydratase (EC 4.2.1.19). Genes: hisB (CJ203_05440, A0A2N6T552)
  D-erythro-1-(imidazol-4-yl)glycerol 3-phosphate = 3-(imidazol-4-yl)-2-oxopropyl phosphate + H2O [RHEA:11040]
Step 7 of 9: histidinol-phosphate transaminase (EC 2.6.1.9). Genes: hisC (CJ203_05445, A0A2N6T553)
  L-histidinol phosphate + 2-oxoglutarate = 3-(imidazol-4-yl)-2-oxopropyl phosphate + L-glutamate [RHEA:23744]
Step 8 of 9: histidinol-phosphatase (EC 3.1.3.15). Genes: hisN (CJ203_08725, A0A2N6T3E6)
  L-histidinol phosphate + H2O = L-histidinol + phosphate [RHEA:14465]
Step 9 of 9: histidinol dehydrogenase (EC 1.1.1.23). Genes: hisD (CJ203_05450, A0A2N6T570)
  L-histidinol + 2 NAD(+) + H2O = L-histidine + 2 NADH + 3 H(+) [RHEA:20641]
